MapMan bin: Protein biosynthesis > mRNA quality control > NMD Nonsense-Mediated Decay > eRF1-eRF3 aberrant mRNA detection complex > component eRF1
Species: Digitaria exilis
Database: MapMan bin assignment (PLAZA 5.0)
Identifier: 17.3.2.1.1
Parent bin: Protein biosynthesis > mRNA quality control > NMD Nonsense-Mediated Decay > eRF1-eRF3 aberrant mRNA detection complex

Genes assigned to this bin (2):
- Dexi9B01G0016320
- Dexi9A01G0012020
